Translation factors in Moorella thermoacetica DSM 2955

Genome GCF_001267435.1 (Clostridia); 11 of 21 orthologous groups present.

- TufA, Translation elongation factor EF-Tu, a GTPase (COG0050): MOTHA_RS12715 (WP_011393939.1, 400 aa)
- Pth, Peptidyl-tRNA hydrolase (COG0193; EC 3.1.1.29): MOTHA_RS00415 (WP_231115232.1, 185 aa)
  an N-acyl-L-alpha-aminoacyl-tRNA + H2O = an N-acyl-L-amino acid + a tRNA + H(+)
- PrfA, Protein chain release factor RF1 (COG0216): MOTHA_RS12385 (WP_011393874.1, 356 aa)
- Efp, Translation elongation factor P (EF-P)/translation initiation factor 5A (eIF-5A) (COG0231): MOTHA_RS07935 (WP_011393047.1, 185 aa)
- Tsf, Translation elongation factor EF-Ts (COG0264): MOTHA_RS05295 (WP_011392547.1, 203 aa)
- InfC, Translation initiation factor IF-3 (COG0290): MOTHA_RS09040 (WP_051498574.1, 169 aa)
- InfA, Translation initiation factor IF-1 (COG0361): MOTHA_RS12585 (WP_011393913.1, 72 aa)
- FusA, Translation elongation factor EF-G, a GTPase (COG0480): MOTHA_RS05860 (WP_011392656.1, 680 aa), MOTHA_RS12720 (WP_011393940.1, 692 aa)
- InfB, Translation initiation factor IF-2, a GTPase (COG0532): MOTHA_RS05380 (WP_011392564.1, 903 aa)
- PrfB, Protein chain release factor PrfB (COG1186): MOTHA_RS01200 (WP_139560383.1, 368 aa)
- SelB, Selenocysteine-specific translation elongation factor SelB (COG3276): MOTHA_RS12930 (WP_011393980.1, 634 aa)
Not found in this genome: SUI1 (COG0023), SUI2 (COG1093), GCD2 (COG1184), eRF1 (COG1503), GCD7 (COG1601), TIF6 (COG1976), EFB1 (COG2092), PrfC (COG4108), TEF1 (COG5256), GCD11 (COG5257)
